One subsystem of ecModel_batch_improved (Yeast-Species-GEMs, ec_Naumovozyma_castellii_GEM), a genome-scale metabolic model of Naumovozyma castellii: 38 reactions and 33 genes.

1. 4-aminobutyrate transaminase, EC 2.6.1.19
   2-oxoglutarate + gamma-aminobutyrate -> L-glutamate + succinic semialdehyde  (cytoplasm)
   Genes: G0V5L3_NAUCC

2. L-lactaldehyde:NADP+ 1-oxidoreductase, EC 1.1.1.-, 1.1.1.21, 1.1.1.265, 1.1.1.283
   H+ + methylglyoxal + NADPH -> (S)-lactaldehyde + NADP(+)  (cytoplasm)
   Genes: NCAS0D03480 or Naumovozyma_castellii@Seq_1452 or G0V6X6_NAUCC or NCAS0A03090 or NCAS0C05270 or NCAS0G03820 or NCAS0D02420 or NCAS0H00790 or NCAS0A03400 or NCAS0D04850 or NCAS0A07210 or NCAS0C05980 or G0VII4_NAUCC

3. acetyl-CoA synthetase (arm)
   acetate + ATP + coenzyme A -> pmet_r_0112  (cytoplasm)
   Genes: G0V773_NAUCC or NCAS0C03040 or NCAS0B03240

4. acetyl-CoA synthetase (No1)
   pmet_r_0112 + 4.1708e-06 prot_G0V773 -> acetyl-CoA + AMP + diphosphate  (cytoplasm)
   Genes: G0V773_NAUCC

5. acetyl-CoA C-acetyltransferase, EC 2.3.1.9
   2 acetyl-CoA -> acetoacetyl-CoA + coenzyme A  (cytoplasm)
   Genes: G0VCN0_NAUCC

6. acetyl-CoA C-acetyltransferase (reversible), EC 2.3.1.9
   acetoacetyl-CoA + coenzyme A -> 2 acetyl-CoA  (cytoplasm)
   Genes: G0VCN0_NAUCC

7. acetyl-CoA carboxylase, reaction, EC 6.3.4.14
   acetyl-CoA + ATP + bicarbonate -> ADP + H+ + malonyl-CoA + phosphate  (cytoplasm)
   Genes: G0V900_NAUCC and NCAS0D04380

8. acetyl-CoA synthetase (No2)
   pmet_r_0112 + 4.1708e-06 prot_G0VCT4 -> acetyl-CoA + AMP + diphosphate  (cytoplasm)
   Genes: NCAS0C03040

9. acetyl-CoA synthetase (No3)
   pmet_r_0112 + 4.1708e-06 prot_G0VBT2 -> acetyl-CoA + AMP + diphosphate  (cytoplasm)
   Genes: NCAS0B03240

10. acetyl-CoA synthetase (arm)
   acetate + ATP + coenzyme A -> pmet_r_0113  (mitochondrion)
   Genes: G0V773_NAUCC or NCAS0C03040 or NCAS0B03240

11. acetyl-CoA synthetase (No1)
   4.1708e-06 prot_G0V773 [cytoplasm] + pmet_r_0113 [mitochondrion] -> acetyl-CoA [mitochondrion] + AMP [mitochondrion] + diphosphate [mitochondrion]
   Genes: G0V773_NAUCC

12. acetyl-CoA C-acetyltransferase, EC 2.3.1.9
   2 acetyl-CoA -> acetoacetyl-CoA + coenzyme A  (mitochondrion)
   Genes: G0VCN0_NAUCC

13. acetyl-CoA C-acetyltransferase (reversible), EC 2.3.1.9
   acetoacetyl-CoA + coenzyme A -> 2 acetyl-CoA  (mitochondrion)
   Genes: G0VCN0_NAUCC

14. acetyl-Coa carboxylase, EC 6.3.4.14, 6.4.1.2
   acetyl-CoA + ATP + bicarbonate -> ADP + H+ + malonyl-CoA + phosphate  (mitochondrion)
   Genes: NCAS0D04380

15. acetyl-CoA synthetase (No2)
   4.1708e-06 prot_G0VCT4 [cytoplasm] + pmet_r_0113 [mitochondrion] -> acetyl-CoA [mitochondrion] + AMP [mitochondrion] + diphosphate [mitochondrion]
   Genes: NCAS0C03040

16. acetyl-CoA synthetase (No3)
   4.1708e-06 prot_G0VBT2 [cytoplasm] + pmet_r_0113 [mitochondrion] -> acetyl-CoA [mitochondrion] + AMP [mitochondrion] + diphosphate [mitochondrion]
   Genes: NCAS0B03240

17. acetyl-CoA synthetase nuclear (arm)
   acetate + ATP + coenzyme A -> pmet_r_0114  (nucleus)
   Genes: G0V773_NAUCC or NCAS0C03040 or NCAS0B03240

18. acetyl-CoA synthetase nuclear (No1)
   4.1708e-06 prot_G0V773 [cytoplasm] + pmet_r_0114 [nucleus] -> acetyl-CoA [nucleus] + AMP [nucleus] + diphosphate [nucleus]
   Genes: G0V773_NAUCC

19. acetyl-CoA synthetase nuclear (No2)
   4.1708e-06 prot_G0VCT4 [cytoplasm] + pmet_r_0114 [nucleus] -> acetyl-CoA [nucleus] + AMP [nucleus] + diphosphate [nucleus]
   Genes: NCAS0C03040

20. acetyl-CoA synthetase nuclear (No3)
   4.1708e-06 prot_G0VBT2 [cytoplasm] + pmet_r_0114 [nucleus] -> acetyl-CoA [nucleus] + AMP [nucleus] + diphosphate [nucleus]
   Genes: NCAS0B03240

21. glycine cleavage system (No1)
   L-glycine [mitochondrion] + NAD [mitochondrion] + THF [mitochondrion] + 3.0899e-07 prot_G0V763 [cytoplasm] + 3.0899e-07 prot_G0V801 [cytoplasm] + 3.0899e-07 prot_G0VEH3 [cytoplasm] + 3.0899e-07 prot_G0VKJ3 [cytoplasm] -> 5,10-methylenetetrahydrofolate [mitochondrion] + ammonium [mitochondrion] + carbon dioxide [mitochondrion] + NADH [mitochondrion]
   Genes: G0V763_NAUCC and G0V801_NAUCC and NCAS0J00500 and G0VEH3_NAUCC

22. pyruvate dehydrogenase (No1)
   coenzyme A [mitochondrion] + NAD [mitochondrion] + pyruvate [mitochondrion] + 3.9739e-06 prot_G0VKJ3 [cytoplasm] + 3.9739e-06 prot_G0V725 [cytoplasm] + 3.9739e-06 prot_G0V9G1 [cytoplasm] + 3.9739e-06 prot_G0VIE2 [cytoplasm] + 3.9739e-06 prot_G0VIX5 [cytoplasm] -> acetyl-CoA [mitochondrion] + carbon dioxide [mitochondrion] + NADH [mitochondrion]
   Genes: G0VIX5_NAUCC and G0V9G1_NAUCC and NCAS0J00500 and G0V725_NAUCC and G0VIE2_NAUCC

23. tetrahydrofolate aminomethyltransferase (No1)
   5,10-methenyl-THF [mitochondrion] + H2O [mitochondrion] + 3.0899e-07 prot_G0V763 [cytoplasm] + 3.0899e-07 prot_G0V801 [cytoplasm] + 3.0899e-07 prot_G0VEH3 [cytoplasm] + 3.0899e-07 prot_G0VKJ3 [cytoplasm] -> 5-formyltetrahydrofolic acid [mitochondrion] + H+ [mitochondrion]
   Genes: G0V763_NAUCC and G0V801_NAUCC and NCAS0J00500 and G0VEH3_NAUCC

24. aconitase, EC 4.2.1.79
   2-methylcitrate -> (2S,3R)-3-hydroxybutane-1,2,3-tricarboxylic acid  (mitochondrion)
   Genes: G0VAM7_NAUCC

25. aconitase (reversible), EC 4.2.1.79
   (2S,3R)-3-hydroxybutane-1,2,3-tricarboxylic acid -> 2-methylcitrate  (mitochondrion)
   Genes: G0VAM7_NAUCC

26. glycine-cleavage complex (lipoamide) (No1)
   H+ [mitochondrion] + L-glycine [mitochondrion] + lipoamide [mitochondrion] + 4.2801e-07 prot_G0V763 [cytoplasm] + 4.2801e-07 prot_G0V801 [cytoplasm] + 4.2801e-07 prot_G0VEH3 [cytoplasm] + 4.2801e-07 prot_G0VKJ3 [cytoplasm] -> carbon dioxide [mitochondrion] + S(8)-aminomethyldihydrolipoamide [mitochondrion]
   Genes: G0V763_NAUCC and G0V801_NAUCC and NCAS0J00500 and G0VEH3_NAUCC

27. glycine-cleavage system (lipoamide) (No1)
   S(8)-aminomethyldihydrolipoamide [mitochondrion] + THF [mitochondrion] + 3.0899e-07 prot_G0V763 [cytoplasm] + 3.0899e-07 prot_G0V801 [cytoplasm] + 3.0899e-07 prot_G0VEH3 [cytoplasm] + 3.0899e-07 prot_G0VKJ3 [cytoplasm] -> 5,10-methylenetetrahydrofolate [mitochondrion] + ammonium [mitochondrion] + dihydrolipoamide [mitochondrion]
   Genes: G0V763_NAUCC and G0V801_NAUCC and NCAS0J00500 and G0VEH3_NAUCC

28. glycine-cleavage complex (lipoamide) (arm)
   dihydrolipoamide + NAD -> pmet_r_0505  (mitochondrion)
   Genes: (G0V763_NAUCC and G0V801_NAUCC and NCAS0J00500 and G0VEH3_NAUCC) or (G0VBW9_NAUCC and NCAS0J00500 and G0V9W9_NAUCC)

29. glycine-cleavage complex (lipoamide) (No1)
   3.0899e-07 prot_G0V763 [cytoplasm] + 3.0899e-07 prot_G0V801 [cytoplasm] + 3.0899e-07 prot_G0VEH3 [cytoplasm] + 3.0899e-07 prot_G0VKJ3 [cytoplasm] + pmet_r_0505 [mitochondrion] -> H+ [mitochondrion] + lipoamide [mitochondrion] + NADH [mitochondrion]
   Genes: G0V763_NAUCC and G0V801_NAUCC and NCAS0J00500 and G0VEH3_NAUCC

30. oxoglutarate dehydrogenase (lipoamide) (No1)
   2-oxoglutarate [mitochondrion] + H+ [mitochondrion] + lipoamide [mitochondrion] + 4.2801e-07 prot_G0VKJ3 [cytoplasm] + 4.2801e-07 prot_G0V9W9 [cytoplasm] + 4.2801e-07 prot_G0VBW9 [cytoplasm] -> carbon dioxide [mitochondrion] + S(8)-succinyldihydrolipoamide [mitochondrion]
   Genes: G0VBW9_NAUCC and NCAS0J00500 and G0V9W9_NAUCC

31. oxoglutarate dehydrogenase (dihydrolipoamide S-succinyltransferase) (No1)
   coenzyme A [mitochondrion] + S(8)-succinyldihydrolipoamide [mitochondrion] + 3.0899e-07 prot_G0VKJ3 [cytoplasm] + 3.0899e-07 prot_G0V9W9 [cytoplasm] + 3.0899e-07 prot_G0VBW9 [cytoplasm] -> dihydrolipoamide [mitochondrion] + succinyl-CoA [mitochondrion]
   Genes: G0VBW9_NAUCC and NCAS0J00500 and G0V9W9_NAUCC

32. succinate-CoA ligase (ADP-forming) (No1)
   ADP [mitochondrion] + phosphate [mitochondrion] + succinyl-CoA [mitochondrion] + 1.382e-06 prot_G0VG31 [cytoplasm] + 1.382e-06 prot_G0VJ61 [cytoplasm] -> ATP [mitochondrion] + coenzyme A [mitochondrion] + succinate [mitochondrion]
   Genes: G0VG31_NAUCC and G0VJ61_NAUCC

33. glycine-cleavage complex (lipoamide) (No2)
   3.0899e-07 prot_G0VKJ3 [cytoplasm] + pmet_r_0505 [mitochondrion] + 3.0899e-07 prot_G0V9W9 [cytoplasm] + 3.0899e-07 prot_G0VBW9 [cytoplasm] -> H+ [mitochondrion] + lipoamide [mitochondrion] + NADH [mitochondrion]
   Genes: G0VBW9_NAUCC and NCAS0J00500 and G0V9W9_NAUCC

34. glycine-cleavage complex (lipoylprotein) (No1)
   H+ [mitochondrion] + L-glycine [mitochondrion] + lipoylprotein [mitochondrion] + 3.0899e-07 prot_G0V763 [cytoplasm] + 3.0899e-07 prot_G0V801 [cytoplasm] + 3.0899e-07 prot_G0VEH3 [cytoplasm] + 3.0899e-07 prot_G0VKJ3 [cytoplasm] -> carbon dioxide [mitochondrion] + S(8)-aminomethyldihydrolipoylprotein [mitochondrion]
   Genes: G0V763_NAUCC and G0V801_NAUCC and NCAS0J00500 and G0VEH3_NAUCC

35. glycine-cleavage complex (lipoylprotein) (No1)
   S(8)-aminomethyldihydrolipoylprotein [mitochondrion] + THF [mitochondrion] + 3.0899e-07 prot_G0V763 [cytoplasm] + 3.0899e-07 prot_G0V801 [cytoplasm] + 3.0899e-07 prot_G0VEH3 [cytoplasm] + 3.0899e-07 prot_G0VKJ3 [cytoplasm] -> 5,10-methylenetetrahydrofolate [mitochondrion] + ammonium [mitochondrion] + dihydrolipoylprotein [mitochondrion]
   Genes: G0V763_NAUCC and G0V801_NAUCC and NCAS0J00500 and G0VEH3_NAUCC

36. glycine-cleavage complex (lipoylprotein) (No1)
   dihydrolipoylprotein [mitochondrion] + NAD [mitochondrion] + 3.0899e-07 prot_G0V763 [cytoplasm] + 3.0899e-07 prot_G0V801 [cytoplasm] + 3.0899e-07 prot_G0VEH3 [cytoplasm] + 3.0899e-07 prot_G0VKJ3 [cytoplasm] -> H+ [mitochondrion] + lipoylprotein [mitochondrion] + NADH [mitochondrion]
   Genes: G0V763_NAUCC and G0V801_NAUCC and NCAS0J00500 and G0VEH3_NAUCC

37. itaconate-CoA ligase (ADP-forming) (No1)
   ATP [mitochondrion] + coenzyme A [mitochondrion] + itaconate [mitochondrion] + 4.7241e-06 prot_G0VG31 [cytoplasm] + 4.7241e-06 prot_G0VJ61 [cytoplasm] -> ADP [mitochondrion] + itaconyl-CoA [mitochondrion] + phosphate [mitochondrion]
   Genes: G0VG31_NAUCC and G0VJ61_NAUCC

38. itaconate-CoA ligase (ADP-forming) (reversible) (No1)
   ADP [mitochondrion] + itaconyl-CoA [mitochondrion] + phosphate [mitochondrion] + 1.2626e-05 prot_G0VG31 [cytoplasm] + 1.2626e-05 prot_G0VJ61 [cytoplasm] -> ATP [mitochondrion] + coenzyme A [mitochondrion] + itaconate [mitochondrion]
   Genes: G0VG31_NAUCC and G0VJ61_NAUCC

Genes: G0V5L3_NAUCC, G0VCN0_NAUCC, NCAS0D04380, G0V900_NAUCC, G0VAM7_NAUCC, NCAS0D03480, Naumovozyma_castellii@Seq_1452, G0V6X6_NAUCC, NCAS0A03090, NCAS0C05270, NCAS0G03820, NCAS0D02420, NCAS0H00790, NCAS0A03400, NCAS0D04850, NCAS0A07210, NCAS0C05980, G0VII4_NAUCC, G0V773_NAUCC, NCAS0C03040, NCAS0B03240, G0V763_NAUCC, G0V801_NAUCC, NCAS0J00500, G0VEH3_NAUCC, G0VBW9_NAUCC, G0V9W9_NAUCC, G0VG31_NAUCC, G0VJ61_NAUCC, G0VIX5_NAUCC, G0V9G1_NAUCC, G0V725_NAUCC, G0VIE2_NAUCC

Subsystem: Propanoate metabolism